A KEGG organism pathway
Organism: Luteibacter aegosomatis (Prokaryotes > Bacteria > other Gammaproteobacteria > Luteibacter)
The steps and any description are KEGG's general ones. This genome's genes are matched to them by orthology.
Only part of this genome's gene assignments is listed here.

## Reaction sequence 1 (genes listed for only part of it)
Step 1: CO2 + D-Ribulose 1,5-bisphosphate => 3-Phospho-D-glycerate. Reaction R00024.
Step 2: 3-Phospho-D-glycerate => 3-Phospho-D-glyceroyl phosphate. Reaction R01512.
Step 3: 3-Phospho-D-glyceroyl phosphate => D-Glyceraldehyde 3-phosphate. D-Glyceraldehyde 3-phosphate + Orthophosphate + NAD+ <=> 3-Phospho-D-glyceroyl phosphate + NADH + H+ (R01061, EC 1.2.1.12). Catalysed by glyceraldehyde 3-phosphate dehydrogenase (phosphorylating): gap (L2Y94_03835).
Step 4: D-Glyceraldehyde 3-phosphate <=> Glycerone phosphate (R01015, EC 5.3.1.1). Catalysed by triosephosphate isomerase (TIM): tpiA (L2Y94_08505).
Step 5: D-Glyceraldehyde 3-phosphate + Glycerone phosphate => D-Fructose 1,6-bisphosphate. Reaction R01068.
Step 6: D-Fructose 1,6-bisphosphate => D-Fructose 6-phosphate. Reaction R00762.
Step 7: D-Fructose 6-phosphate + D-Glyceraldehyde 3-phosphate <=> D-Erythrose 4-phosphate + D-Xylulose 5-phosphate (R01067, EC 2.2.1.1). Catalysed by transketolase: tkt (L2Y94_03880).
Step 8: D-Erythrose 4-phosphate + Glycerone phosphate => Sedoheptulose 1,7-bisphosphate. Reaction R01829.
Step 9: From the product of step 7: D-Erythrose 4-phosphate + D-Fructose 6-phosphate => Sedoheptulose 7-phosphate + D-Glyceraldehyde 3-phosphate. Sedoheptulose 7-phosphate + D-Glyceraldehyde 3-phosphate <=> D-Erythrose 4-phosphate + D-Fructose 6-phosphate (R08575, EC 2.2.1.2). Catalysed by transaldolase: tal (L2Y94_19355).
Step 10: From the product of step 8: Sedoheptulose 1,7-bisphosphate => Sedoheptulose 7-phosphate. Reaction R01845.
Step 11: Sedoheptulose 7-phosphate + D-Glyceraldehyde 3-phosphate <=> D-Ribose 5-phosphate + D-Xylulose 5-phosphate (R01641, EC 2.2.1.1). Catalysed by transketolase: tkt.
Step 12: D-Ribose 5-phosphate <=> D-Ribulose 5-phosphate (R01056, EC 5.3.1.6). Catalysed by ribose 5-phosphate isomerase A: rpiA (L2Y94_02485).
Step 13: From the product of step 11: D-Xylulose 5-phosphate => D-Ribulose 5-phosphate. D-Ribulose 5-phosphate <=> D-Xylulose 5-phosphate (R01529, EC 5.1.3.1). Catalysed by ribulose-phosphate 3-epimerase: rpe (L2Y94_03135).
Step 14: D-Ribulose 5-phosphate => D-Ribulose 1,5-bisphosphate. Reaction R01523.

## Further reactions
* Phosphoenolpyruvate => Oxaloacetate. Orthophosphate + Oxaloacetate <=> H2O + Phosphoenolpyruvate + CO2 (R00345, EC 4.1.1.31). Catalysed by phosphoenolpyruvate carboxylase: ppc (L2Y94_18080).

The pathway described above: Carbon fixation in photosynthetic organisms - Luteibacter aegosomatis
KEGG pathway laeg00710
Class: Metabolism > Energy metabolism
